Pathway: Vitamin B6 metabolism - Caprimulgus europaeus (Eurasian nightjar)
KEGG pathway ceur00750
Organism: Caprimulgus europaeus (Eurasian nightjar)
Derived from the reference map by orthology, which does not show that the pathway is active here.
Only part of this genome's gene assignments is listed here.
Class: Metabolism > Metabolism of cofactors and vitamins

## Reactions
  Pyridoxal phosphate => Pyridoxal. Pyridoxal phosphate + H2O <=> Pyridoxal + Orthophosphate (R00173, EC 3.1.3.74). Catalysed by pyridoxal phosphate phosphatase PHOSPHO2: PHOSPHO2 (306722957).
  Pyridoxal => 4-Pyridoxate. Pyridoxal + Oxygen + H2O <=> 4-Pyridoxate + Hydrogen peroxide (R01709, EC 1.2.3.1). Catalysed by aldehyde oxidase: LOC306723068 (306723068), LOC306723070 (306723070).
  Pyridoxine phosphate => Pyridoxine. Pyridoxine + Orthophosphate <=> Pyridoxine phosphate + H2O (R01911, EC 3.1.3.74). Catalysed by pyridoxal phosphate phosphatase PHOSPHO2: PHOSPHO2.
  Pyridoxamine phosphate => Pyridoxamine. Pyridoxamine + Orthophosphate <=> Pyridoxamine phosphate + H2O (R02494, EC 3.1.3.74). Catalysed by pyridoxal phosphate phosphatase PHOSPHO2: PHOSPHO2.
